# Predicted complex DDC1-MEC3-SUV3
Organism: Saccharomyces cerevisiae S288C
Complex Portal accession: CPX-27796

Components:
SUV3 (ATP-dependent RNA helicase SUV3, mitochondrial, UniProt P32580)
MEC3 (DNA damage checkpoint control protein MEC3, UniProt Q02574)
DDC1 (DNA damage checkpoint protein 1, UniProt Q08949)

Evidence: machine learning method evidence used in automatic assertion (ECO:0008004)